Clusters of the STRING functional association network
Organism: Natronorubrum daqingense
Each line gives the genes, then the name.

APX95123.1, APX95124.1, APX95125.1, APX95126.1, APX95127.1 -> ABC-2 family transporter protein, and Glycoside transport
APX95262.1, APX95291.1, APX95625.1, APX95626.1, APX95848.1, APX96242.1, APX96253.1, APX96444.1, APX96623.1, APX97355.1, APX97356.1, APX97357.1, APX97972.1 -> Mixed, incl. Xenobiotic transport, and Nitroreductase
APX95625.1, APX95626.1, APX95848.1, APX96253.1, APX97355.1, APX97356.1, APX97357.1, APX97972.1 -> Xenobiotic transport, and ABC-2 transporter
APX95262.1, APX95291.1, APX96242.1, APX96444.1, APX96623.1 -> Nitroreductase, and CAAX-box protein processing
APX95190.1, APX98095.1, APX95434.1, APX95435.1, APX95436.1, APX95437.1, APX95521.1, APX95616.1, ctaB, APX95665.1, APX95666.1, APX95667.1, APX95668.1, APX95669.1, APX95670.1, APX95672.1, APX95673.1, APX95674.1, APX95675.1, APX95800.1, APX95914.1, APX96111.1, sucC, sucD, APX96206.1, APX96327.1, APX96328.1, APX96340.1, APX96937.1, APX97037.1, APX97070.1, APX97142.1, APX97785.1, APX98040.1 -> Aerobic respiration, and Oxidoreductase activity, acting on NAD(P)H
APX97620.1, APX97621.1, APX97622.1, APX97623.1, APX97624.1 -> Mixed, incl. MacB, ATP-binding domain, and FtsX-like permease family
APX98095.1, APX95434.1, APX95435.1, APX95436.1, APX95437.1, APX95616.1, ctaB, APX95665.1, APX95666.1, APX95667.1, APX95668.1, APX95669.1, APX95670.1, APX95672.1, APX95673.1, APX95674.1, APX95675.1, APX95914.1, APX96111.1, sucC, sucD, APX96327.1, APX96328.1, APX96340.1, APX96937.1, APX97037.1, APX97070.1, APX97142.1, APX98040.1 -> Aerobic respiration, and Oxidoreductase activity, acting on NAD(P)H
APX96984.1, APX96985.1, APX96986.1, APX96987.1, APX96989.1 -> ABC-2 family transporter protein, and Universal stress protein A family
APX98095.1, APX95616.1, ctaB, APX95665.1, APX95666.1, APX95667.1, APX95668.1, APX95669.1, APX95670.1, APX95672.1, APX95673.1, APX95674.1, APX95675.1, APX96111.1, APX96327.1, APX96328.1, APX96340.1, APX97037.1, APX97070.1 -> Oxidoreductase activity, acting on NAD(P)H, and Cytochrome-c oxidase activity
APX98080.1, APX95511.1, APX95513.1, APX95802.1, APX95803.1, APX95805.1, APX95806.1, APX95807.1, APX98125.1, APX95808.1, APX95809.1, APX95810.1, APX95870.1, APX95904.1, APX95905.1, thiI, APX95907.1, APX96168.1, APX96169.1, APX96467.1, APX98190.1, APX96651.1, APX96763.1, APX96943.1, APX96946.1, APX97063.1, APX97081.1, APX98231.1, APX97143.1, APX97512.1, APX98271.1, APX97731.1, APX98276.1, APX97744.1, APX97745.1, APX97753.1, APX97758.1, APX97760.1, APX97762.1, APX97782.1, APX97783.1, APX97784.1, APX98027.1 -> Mixed, incl. Major facilitator superfamily, and GNAT domain
APX98080.1, APX95511.1, APX95513.1, APX95805.1, APX95806.1, APX95807.1, APX98125.1, APX95808.1, APX95809.1, APX95810.1, APX95870.1, APX96168.1, APX96169.1, APX96467.1, APX98190.1, APX96651.1, APX96763.1, APX96943.1, APX96946.1, APX97063.1, APX97081.1, APX98231.1, APX97143.1, APX97512.1, APX98271.1, APX97731.1, APX98276.1, APX97744.1, APX97745.1, APX97753.1, APX97758.1, APX97760.1, APX97762.1, APX97782.1, APX97783.1, APX97784.1, APX98027.1 -> Mixed, incl. Major facilitator superfamily, and 6-pyruvoyl tetrahydropterin synthase
APX98080.1, APX95511.1, APX95513.1, APX95805.1, APX95806.1, APX95807.1, APX98125.1, APX95808.1, APX95809.1, APX95810.1, APX95870.1, APX96467.1, APX98190.1, APX96651.1, APX96763.1, APX96943.1, APX96946.1, APX97063.1, APX97512.1, APX98271.1, APX97731.1, APX98276.1, APX97744.1, APX97745.1, APX97753.1, APX97758.1, APX97760.1, APX97762.1, APX97782.1, APX97783.1, APX97784.1, APX98027.1 -> Major facilitator superfamily, and 6-pyruvoyl tetrahydropterin synthase
APX98080.1, APX95511.1, APX95513.1, APX95870.1, APX96467.1, APX98190.1, APX96651.1, APX96763.1, APX96943.1, APX96946.1, APX97063.1, APX97512.1, APX98271.1, APX97731.1, APX98276.1, APX97744.1, APX97745.1, APX97753.1, APX97758.1, APX97760.1, APX97762.1, APX97782.1, APX97783.1, APX97784.1, APX98027.1 -> Major facilitator superfamily
APX98080.1, APX95511.1, APX95513.1, APX95870.1, APX96467.1, APX98190.1, APX96651.1, APX96763.1, APX96943.1, APX96946.1, APX97063.1, APX97512.1, APX98271.1, APX97731.1, APX98276.1, APX97753.1, APX97782.1, APX97783.1, APX97784.1, APX98027.1 -> Major facilitator superfamily
APX98080.1, APX95870.1, APX96467.1, APX98190.1, APX96651.1, APX97063.1, APX97512.1, APX98271.1, APX97731.1, APX98276.1, APX97753.1, APX97782.1, APX98027.1 -> Major facilitator superfamily
APX95870.1, APX98190.1, APX96651.1, APX97731.1, APX98276.1, APX98027.1 -> Major Facilitator Superfamily
APX98095.1, APX95616.1, APX95665.1, APX95666.1, APX95667.1, APX95668.1, APX95669.1, APX95670.1, APX95672.1, APX95673.1, APX95674.1, APX95675.1, APX96328.1, APX97037.1 -> Oxidoreduction-driven active transmembrane transporter activity, and NAD(P)-binding domain
APX95665.1, APX95666.1, APX95668.1, APX95669.1, APX95672.1, APX95673.1, APX95674.1, APX95675.1 -> NADH dehydrogenase (quinone) activity, and 4Fe-4S dicluster domain
APX95805.1, APX95806.1, APX95807.1, APX98125.1, APX95808.1, APX95809.1, APX95810.1 -> Mixed, incl. 6-pyruvoyl tetrahydropterin synthase, and CDP-alcohol phosphatidyltransferase
APX96168.1, APX96169.1, APX97081.1, APX98231.1, APX97143.1 -> Mixed, incl. UDP-N-acetylglucosamine biosynthetic process, and DCC1-like thiol-disulfide oxidoreductase family
APX95167.1, APX95168.1, APX95391.1, APX95952.1, APX98155.1, APX96238.1, APX96239.1, APX96240.1, APX96241.1, APX96447.1, APX96602.1, APX98189.1, APX96612.1, APX96613.1, APX96614.1, BB347_RS08500, APX96738.1, APX96915.1, APX96916.1, APX96917.1, APX97528.1, APX97529.1 -> Mixed, incl. Sodium/solute symporter, and Arsenite transport
APX95167.1, APX95168.1, APX95391.1, APX95952.1, APX96447.1, APX96602.1, APX98189.1, APX96612.1, APX96613.1, APX96614.1, BB347_RS08500, APX96738.1, APX96915.1, APX96916.1, APX96917.1, APX97528.1, APX97529.1 -> Mixed, incl. Sodium/solute symporter, and Arsenite transport
APX95167.1, APX95168.1, APX95391.1, APX95952.1, APX96447.1, APX96602.1, BB347_RS08500, APX96738.1, APX96915.1, APX96916.1, APX96917.1 -> Mixed, incl. Sodium/solute symporter, and Arsenite transport
APX95391.1, APX95952.1, APX96447.1, APX96602.1, APX96738.1 -> Symporter activity, and Na+/H+ antiporter family
APX98155.1, APX96238.1, APX96239.1, APX96240.1, APX96241.1 -> Mixed, incl. Sodium/solute symporter, and Cupin domain
APX95145.1, APX95288.1, APX95333.1, APX95334.1, APX95335.1, APX95337.1, APX95347.1, APX95422.1, APX95444.1, APX95445.1, APX95446.1, APX95447.1, APX95448.1, APX95449.1, APX95450.1, APX95486.1, APX95487.1, APX95523.1, APX95585.1, APX95700.1, APX95720.1, APX95815.1, APX95816.1, APX95817.1, APX96065.1, APX96066.1, APX96067.1, APX96069.1, APX96103.1, APX96112.1, APX96141.1, APX96261.1, APX96358.1, APX96395.1, APX96503.1, APX96661.1, APX96701.1, APX96837.1, APX98205.1, APX97014.1, APX97055.1, APX97056.1, APX98220.1, APX97059.1, APX97060.1, APX97144.1, APX97145.1, APX97146.1, APX97220.1, APX97221.1, APX97439.1, APX97578.1, APX97579.1, APX97672.1, APX97705.1, APX97706.1, APX97707.1, htpX, APX97871.1 -> Mostly uncharacterized, incl. AAA domain, and Protease
APX95145.1, APX95288.1, APX95333.1, APX95334.1, APX95335.1, APX95337.1, APX95347.1, APX95422.1, APX95444.1, APX95445.1, APX95446.1, APX95447.1, APX95448.1, APX95449.1, APX95450.1, APX95487.1, APX95523.1, APX95585.1, APX95700.1, APX95720.1, APX96065.1, APX96066.1, APX96067.1, APX96069.1, APX96103.1, APX96112.1, APX96141.1, APX96261.1, APX96358.1, APX96395.1, APX96503.1, APX96661.1, APX96701.1, APX96837.1, APX98205.1, APX98220.1, APX97059.1, APX97060.1, APX97144.1, APX97145.1, APX97146.1, APX97439.1, APX97578.1, APX97579.1, APX97672.1, APX97705.1, APX97706.1, APX97707.1, htpX, APX97871.1 -> Mostly uncharacterized, incl. Protease, and AAA domain
APX95145.1, APX95288.1, APX95333.1, APX95334.1, APX95335.1, APX95337.1, APX95347.1, APX95422.1, APX95487.1, APX95523.1, APX95585.1, APX95700.1, APX95720.1, APX96065.1, APX96066.1, APX96067.1, APX96069.1, APX96103.1, APX96112.1, APX96141.1, APX96261.1, APX96358.1, APX96395.1, APX96503.1, APX96661.1, APX96701.1, APX96837.1, APX98205.1, APX97144.1, APX97145.1, APX97146.1, APX97439.1, APX97578.1, APX97579.1, APX97672.1, APX97705.1, APX97706.1, APX97707.1, htpX, APX97871.1 -> Mostly uncharacterized, incl. AAA domain, and Protease
APX95145.1, APX95523.1, APX95585.1, APX95700.1, APX95720.1, APX96065.1, APX96066.1, APX96067.1, APX96069.1, APX96103.1, APX96112.1, APX96358.1, APX96661.1, APX96701.1, APX96837.1, APX98205.1, htpX, APX97871.1 -> Mostly uncharacterized, incl. Nucleoid, and PHP-associated
APX95523.1, APX95585.1, APX95700.1, APX96065.1, APX96066.1, APX96067.1, APX96069.1, APX96103.1, APX96112.1, APX96358.1, APX96661.1, APX96701.1, APX98205.1 -> Mostly uncharacterized, incl. PHP-associated, and Amphi-Trp domain
APX95585.1, APX95700.1, APX96661.1, APX96701.1, APX98205.1 -> Mixed, incl. PHP-associated, and TRAM domain
APX96065.1, APX96066.1, APX96067.1, APX96069.1, APX96103.1 -> Mixed, incl. GHMP kinase, C-terminal domain, and Glutamine synthetase/guanido kinase, catalytic domain
APX95145.1, APX95720.1, APX96837.1, htpX, APX97871.1 -> Mixed, incl. Nucleoid, and Peptidase M48
APX95288.1, APX95347.1, APX95422.1, APX95487.1, APX96141.1, APX96261.1, APX96395.1, APX96503.1, APX97144.1, APX97145.1, APX97146.1, APX97439.1, APX97672.1, APX97705.1, APX97706.1, APX97707.1 -> Mostly uncharacterized, incl. AAA domain, and NRAMP family
APX95288.1, APX95347.1, APX95422.1, APX95487.1, APX96141.1, APX96261.1, APX96395.1, APX96503.1, APX97439.1, APX97672.1 -> Mixed, incl. Transposase, IS4-like, and TTHA0068-like superfamily
APX95288.1, APX95347.1, APX96141.1, APX96503.1, APX97672.1 -> Mixed, incl. Transposase, IS4-like, and Polysaccharide biosynthetic process
APX95422.1, APX95487.1, APX96261.1, APX96395.1, APX97439.1 -> Mixed, incl. TTHA0068-like superfamily, and AAA domain
APX98095.1, APX95616.1, APX95667.1, APX96328.1, APX97037.1 -> [NiFe]-hydrogenase, large subunit, and Cytochrome-c oxidase activity
APX95444.1, APX95445.1, APX95446.1, APX95447.1, APX95449.1 -> Cilium, and Integral component of membrane
APX95486.1, APX97014.1, APX97055.1, APX97056.1, APX97220.1, APX97221.1 -> Mixed, incl. SnoaL-like domain, and Flavin containing amine oxidoreductase
